Polypeptide chain elongation in Carlito syrichta

Class: Protein biosynthesis. Proteins placed by automatic annotation (unreviewed entries).

Member: protein-synthesizing GTPase (EC 3.6.5.3). Genes: GFM1 (A0A1U7UKK3)
  GTP + H2O = GDP + phosphate + H(+) [RHEA:19669]
